Organism: Homo sapiens
Category: Drug Action

Description
Mefenamic acid is an NSAID used to treat mild to moderate pain for no more than a week, and primary dysmenorrhea. It has analgesic, anti-inflammatory, and antipyretic properties. It targets the prostaglandin G/H synthase-1 (COX-1) and prostaglandin G/H synthase-2 (COX-2) in the cyclooxygenase pathway. The cyclooxygenase pathway begins in the cytosol with phospholipids being converted into arachidonic acid by the action of phospholipase A2. The rest of the pathway occurs on the endoplasmic reticulum membrane, where prostaglandin G/H synthase 1 & 2 converts arachidonic acid into prostaglandin H2. Prostaglandin H2 can either be converted into thromboxane A2 via thromboxane A synthase, prostacyclin/prostaglandin I2 via prostacyclin synthase or prostaglandin E2 via prostaglandin E synthase. COX-2 is an inducible enzyme, and during inflammation, it is responsible for prostaglandin synthesis. It leads to the formation of prostaglandin E2 which is responsible for contributing to the inflammatory response by activating immune cells and for increasing pain sensation by acting on pain fibers. Mefenamic acid inhibits the action of COX-1 and COX-2 on the endoplasmic reticulum membrane. This reduces the formation of prostaglandin H2 and therefore, prostaglandin E2 (PGE2). The low concentration of prostaglandin E2 attenuates the effect it has on stimulating immune cells and pain fibers, consequently reducing inflammation and pain. Inflammatory and infectious diseases trigger fever. Cytokines are produced in the central nervous system (CNS) during an inflammatory response. These cytokines induce COX-2 production that increases the synthesis of prostaglandin, specifically prostaglandin E2 which adjusts hypothalamic temperature control by increasing heat production. Because mefenamic acid decreases PGE2 in the CNS, it has an antipyretic effect. This drug is administered as an oral tablet.

Reactions among these elements
1. Arachidonic acid + 2 Oxygen => Prostaglandin G2; enzyme: Prostaglandin G/H synthase 1 (PTGS1), Prostaglandin G/H synthase 2 (PTGS2)
2. Prostaglandin G2 => Prostaglandin H2 + Water; enzyme: Prostaglandin G/H synthase 1 (PTGS1), Prostaglandin G/H synthase 2 (PTGS2)
3. Prostaglandin H2 => Thromboxane A2; enzyme: Thromboxane-A synthase  (TBXAS1)
4. Prostaglandin H2 => Prostaglandin I2; enzyme: Prostacyclin synthase (PTGIS)
5. Prostaglandin H2 => Prostaglandin E2; enzyme: Prostaglandin E synthase (PTGES)
6. Arachidonic acid => Prostaglandin G2; enzyme: Prostaglandin G/H synthase 1 (PTGS1), Prostaglandin G/H synthase 2 (PTGS2)
7. Arachidonic acid => Prostaglandin H2; enzyme: Prostaglandin G/H synthase 1 (PTGS1), Prostaglandin G/H synthase 2 (PTGS2)

Proteins
Prostaglandin G/H synthase 1 (PTGS1, P23219); Prostaglandin G/H synthase 2 (PTGS2, P35354); Solute carrier family 22 member 6 (SLC22A6, Q4U2R8); Prostaglandin E synthase (PTGES, O14684); Prostacyclin synthase (PTGIS, Q16647); Thromboxane-A synthase (TBXAS1, P24557); Thromboxane-A synthase (TBXAS1, Q9HD82); Cytosolic phospholipase A2 (PLA2G4A, P47712)

Compounds and other labels in the diagram
Acceptor; Arachidonic acid; Calcium; Glutathione; Inhibition; Mefenamic acid; Oxygen; Prostaglandin E2; Prostaglandin G2; Prostaglandin H2; Prostaglandin I2; Prostaglandins; Reduced acceptor; Thromboxane A2; Water

References
PMID 29126136, PMID 15198222, PMID 9146894, PMID 8566109

Pathway: Mefenamic Acid NSAID Action Pathway (PW126069)